EMBL GEMs Nocardia amikacinitolerans NBRC 108937: Aromatic Compounds Degradation, Toluene Pathway
Organism: Nocardia amikacinitolerans NBRC 108937
22 reactions and 9 genes.
The model file names no subsystems; reactions are grouped by the subsystem or pathway that their identifiers have in BiGG, VMH, KEGG or MetaCyc, so a group may be only a fragment of its pathway.

reaction | equation | compartment | EC | gene rule | PMID
Catechol 2 3 dioxygenase | O2 + Catechol => 2-Hydroxymuconate semialdehyde | cytosol | 1.13.11.2 | WP_067789059.1 | -
2 hydroxymuconic semi aldehyde | H2O + 2-Hydroxymuconate semialdehyde => Formate + 2 H+ + 2-Oxopent-4-enoate | cytosol | 3.7.1.9 | WP_067779743.1 | -
Toluene monooxygenase  pWW0 | H+ + NADH + O2 + M-Xylene => H2O + NAD+ + 3-methylbenzyl alcohol | cytosol | 1.14.13.- | WP_067791769.1 and WP_084483431.1 | -
Benzyl alcohol dehydrogenase | NAD+ + 3-methylbenzyl alcohol => H+ + NADH + 3-Methylbenzaldehyde | cytosol | 1.1.1.90 | WP_067778351.1 | -
Benzaldehyde dehydrogenase | H2O + NAD+ + 3-Methylbenzaldehyde => 2 H+ + NADH + M-toluate | cytosol | 1.2.1.28, 1.2.1.3, 1.2.1.7 | WP_067789250.1 | -
Benzoate 1 2 dioxygenase | H+ + NADH + O2 + M-toluate => NAD+ + 1,2-Dihydroxy-3-methylcyclohexa-3,5-dienecarboxylate | cytosol | 1.14.12.- | - | -
1 2 dihydrodihydroxybenzoate dehydrogenase | NAD+ + 1,2-Dihydroxy-3-methylcyclohexa-3,5-dienecarboxylate => CO2 + NADH + 3-Methylcatechol | cytosol | 1.3.1.- | - | -
Catechol 2 3 dioxygenase  m xylene | O2 + 3-Methylcatechol => H+ + 2-Hydroxy-6-keto-2,4-heptadienoate | cytosol | 1.13.11.2 | WP_067789059.1 | -
2 hydroxymuconic semi aldehyde  m xylene | H2O + 2-Hydroxy-6-keto-2,4-heptadienoate => Acetate + H+ + 2-Oxopent-4-enoate | cytosol | 3.7.1.- | WP_067779743.1 | -
Toluene monooxygenase  pWW0 | H+ + NADH + O2 + P-methyltoluene => H2O + NAD+ + 4-methylbenzyl alcohol | cytosol | 1.14.13.- | WP_067791769.1 and WP_084483431.1 | -
Benzyl alcohol dehydrogenase | NAD+ + 4-methylbenzyl alcohol => H+ + NADH + P-methylbenzaldehyde | cytosol | 1.1.1.90 | WP_067778351.1 | -
Benzaldehyde dehydrogenase | H2O + NAD+ + P-methylbenzaldehyde => 2 H+ + NADH + P-toluate | cytosol | 1.2.1.28, 1.2.1.3, 1.2.1.7 | WP_067789250.1 | -
Benzoate 1 2 dioxygenase | H+ + NADH + O2 + P-toluate => NAD+ + Cis-1,2-Dihydroxy-4-methylcyclohexa-3,5-diene-1-carboxylate | cytosol | 1.14.12.- | - | -
1 2 dihydrodihydroxybenzoate dehydrogenase | NAD+ + Cis-1,2-Dihydroxy-4-methylcyclohexa-3,5-diene-1-carboxylate => CO2 + NADH + 4-Methylcatechol | cytosol | 1.3.1.67 | - | -
Catechol 2 3 dioxygenase | O2 + 4-Methylcatechol => H+ + 2-Hydroxy-5-methyl-cis,cis-muconic semialdehyde | cytosol | 1.13.11.2 | WP_067789059.1 | -
2 Hydroxymuconate semialdehyde | H2O + NAD+ + 2-Hydroxy-5-methyl-cis,cis-muconic semialdehyde => 2 H+ + NADH + 2-Hydroxy-5-methyl-cis,cis-muconate | cytosol | 1.2.1.85 | WP_067789344.1 | -
4 oxalocrotonate tautomerase  pXylene | 2-Hydroxy-5-methyl-cis,cis-muconate <=> 2-oxo-5-methyl-cis-muconate | cytosol | 5.3.2.6 | - | -
4 oxalocrotonate decarboxylase p xylene | H+ + 2-oxo-5-methyl-cis-muconate => CO2 + 2-Hydroxy-cis-hex-2,4-dienoate | cytosol | 4.1.1.77 | WP_067784855.1 | -
2 oxopent 4 enoate hydratase p xylene | H2O + 2-Hydroxy-cis-hex-2,4-dienoate => 4-Hydroxy-2-oxohexanoic acid | cytosol | 4.2.1.132 | - | -
4-hydroxy-2-oxopentanoate aldolase(p-xylene) | 4-Hydroxy-2-oxohexanoic acid => Propanal + Pyruvate | cytosol | 4.1.3.43 | WP_067777912.1 | -
2 hydroxymuconic semi aldehyde  p xylene | H2O + 2-Hydroxy-5-methyl-cis,cis-muconic semialdehyde => Formate + H+ + 2-Hydroxy-cis-hex-2,4-dienoate | cytosol | 3.7.1.9 | WP_067779743.1 | -
Toluene monooxygenase  pWW0 | H+ + NADH + O2 + Toluene => H2O + NAD+ + Benzyl alcohol | cytosol | 1.14.13, 1.14.13. | WP_067791769.1 and WP_084483431.1 | -

Genes: WP_067778351.1, WP_067789250.1, WP_067789059.1, WP_067784855.1, WP_067789344.1, WP_067779743.1, WP_067777912.1, WP_067791769.1, WP_084483431.1